EMBL GEMs Geobacillus icigianus G1w1: Amino Acid Metabolism
Organism: Geobacillus icigianus G1w1
6 reactions and 5 genes.
The model file names no subsystems; reactions are grouped by the subsystem or pathway that their identifiers have in BiGG, VMH, KEGG or MetaCyc, so a group may be only a fragment of its pathway.

- L-Alanine + H2O + NAD+ -> H+ + NADH + Ammonium + Pyruvate in the cytosol. L-alanine dehydrogenase (EC 1.4.1.1), encoded by WP_033019507.1 or WP_033020202.1.
- 2-Oxoglutarate + L-Glutamine + 2 H+ + Ferredoxin (reduced form 4:2) -> 2 L-Glutamate + Ferredoxin (oxidized form 4:2) in the cytosol. Glutamate synthase (Ferredoxin), encoded by WP_051985061.1.
- N2-Acetyl-L-ornithine + L-Glutamate <-> N-Acetyl-L-glutamate + Ornithine in the cytosol. Ornithine transacetylase (EC 2.3.1.35), encoded by WP_033021762.1.
- ATP + CoA + 4-Hydroxyphenylacetate -> AMP + Diphosphate + 4 Hydroxyphenylacetyl CoA C29H42N7O18P3S in the cytosol. Phenylacetate-CoA ligase (hydroxyphenylacetate) (EC 6.2.1.-), encoded by WP_033021308.1.
- Glyceraldehyde 3-phosphate + L-Glutamine + Alpha-D-Ribose 5-phosphate -> L-Glutamate + H+ + 3 H2O + Phosphate + Pyridoxal 5'-phosphate in the cytosol. Pyridoxal-5-phosphate synthase, no gene assigned.
- L-Homoserine + O-Phospho-L-serine -> O-Phospho-L-homoserine + L-Serine in the cytosol. Phosphoserine:homoserine phosphotransferase, no gene assigned.

Genes: WP_033019507.1, WP_033020202.1, WP_051985061.1, WP_033021762.1, WP_033021308.1